Amino acid metabolism > degradation > branched-chain amino acid > branched-chain aminotransferase (BCAT)
Tarenaya hassleriana, MapMan bin assignment (PLAZA 5.0)

Identifier: 4.2.7.1
Parent bin: Amino acid metabolism > degradation > branched-chain amino acid

Genes assigned to this bin (7):
- THA.LOC104798381
- THA.LOC104801908
- THA.LOC104808469
- THA.LOC104816769
- THA.LOC104820011
- THA.LOC104821218
- THA.LOC104826506
